Organism: Glycine max
Source: MapMan bin assignment (MapMan store resource 533)

Clade-A (29):
LOC100811243, LOC100815772, LOC100807581, LOC100818680, LOC100788581, LOC100806014, LOC100791954, LOC100792957, LOC100797639, LOC100804941, LOC100819125, LOC100795097, LOC100778715, LOC100816243, LOC100804543, LOC100814613, LOC100798994, LOC102663643, LOC100781436, LOC100795257, LOC100788098, glyma.14g066800, LOC100803960, LOC100789193, LOC100802044,
LOC102667174, LOC100783443, LOC100811053, LOC100810911

Clade-B (31):
- LOC100789717 (AT-hook motif nuclear-localized protein 13)
- LOC102669054 (AT-hook motif nuclear-localized protein 7)
- LOC100812673 (AT-hook motif nuclear-localized protein 1)
- LOC100793726 (uncharacterized LOC100793726)
- LOC100779227 (AT-hook motif nuclear-localized protein 1)
- LOC100776862 (AT-hook motif nuclear-localized protein 6)
- LOC100790569 (AT-hook motif nuclear-localized protein 5)
- LOC102660361 (AT-hook motif nuclear-localized protein 11)
- LOC100808432 (AT-hook motif nuclear-localized protein 10)
- LOC100789179 (AT-hook motif nuclear-localized protein 6)
- glyma.17g212700
- LOC100813888 (AT-hook motif nuclear-localized protein 5)
- LOC100809675 (AT-hook motif nuclear-localized protein 14)
- LOC100798706 (AT-hook motif nuclear-localized protein 5)
- LOC100814615 (uncharacterized LOC100814615)
- glyma.17g155200
- LOC100802542 (AT-hook motif nuclear-localized protein 9)
- LOC100816781 (AT-hook motif nuclear-localized protein 14)
- LOC100806173 (AT-hook motif nuclear-localized protein 10)
- LOC100789687 (AT-hook motif nuclear-localized protein 8)
- LOC100799791 (AT-hook motif nuclear-localized protein 9)
- LOC102667678 (AT-hook motif nuclear-localized protein 6)
- LOC100777213 (AT-hook motif nuclear-localized protein 1)
- LOC100795781 (AT-hook motif nuclear-localized protein 5)
- LOC100791563 (AT-hook motif nuclear-localized protein 7)
- LOC100783475 (AT-hook motif nuclear-localized protein 9)
- glyma.16g204400
- LOC100796830 (uncharacterized LOC100796830)
- LOC100794202 (AT-hook motif nuclear-localized protein 1)
- LOC100801730 (AT-hook motif nuclear-localized protein 1)
- LOC100788026 (AT-hook motif nuclear-localized protein 8)

MapMan bin: RNA biosynthesis > transcriptional regulation > AHL transcription factor superfamily
Identifier: 15.5.8
Parent bin: RNA biosynthesis > transcriptional regulation
Child terms with annotated genes: RNA biosynthesis > transcriptional regulation > AHL transcription factor superfamily > clade-A transcription factor (AHL) (29); RNA biosynthesis > transcriptional regulation > AHL transcription factor superfamily > clade-B transcription factor (AHL) (31)
